RNA processing > pre-mRNA splicing > U2-type-intron-specific major spliceosome > U2 small nuclear ribonucleoprotein particle (snRNP) > pre-mRNA splicing factor (SPF30)
Carica papaya, MapMan bin assignment (PLAZA 5.0)

Identifier: 16.2.1.2.6
Parent bin: RNA processing > pre-mRNA splicing > U2-type-intron-specific major spliceosome > U2 small nuclear ribonucleoprotein particle (snRNP)

Genes assigned to this bin (1):
- Cpa.g.sc173.14
